Fatty acid biosynthesis in Falsirhodobacter algicola

Class: Lipid metabolism. Proteins placed by automatic annotation (unreviewed entries).

Member: enoyl-[acyl-carrier-protein] reductase (NADH) (EC 1.3.1.9). Genes: fabI (GR316_02315, A0A8J8MRQ2), GR316_05825 (A0A8J8MSB4)
  a 2,3-saturated acyl-[ACP] + NAD(+) = a (2E)-enoyl-[ACP] + NADH + H(+) [RHEA:10240]
Member: beta-ketoacyl-[acyl-carrier-protein] synthase III (EC 2.3.1.180). Genes: fabH (GR316_04540, A0A8J8MSJ4)
  malonyl-[ACP] + acetyl-CoA + H(+) = 3-oxobutanoyl-[ACP] + CO2 + CoA [RHEA:12080]
Member: 3-hydroxyacyl-[acyl-carrier-protein] dehydratase (EC 4.2.1.59). Genes: fabA (GR316_05815, A0A8J8SKW4)
  a (3R)-hydroxyacyl-[ACP] = a (2E)-enoyl-[ACP] + H2O [RHEA:13097]
Member: 3-oxoacyl-[acyl-carrier-protein] reductase (EC 1.1.1.100). Genes: fabG (GR316_01940, A0A8J8SK49)
  a (3R)-hydroxyacyl-[ACP] + NADP(+) = a 3-oxoacyl-[ACP] + NADPH + H(+) [RHEA:17397]
Member: beta-ketoacyl-[acyl-carrier-protein] synthase I (EC 2.3.1.41); beta-ketoacyl-[acyl-carrier-protein] synthase II (EC 2.3.1.179). Genes: fabF (GR316_01960, A0A8J8MR13)
  a fatty acyl-[ACP] + malonyl-[ACP] + H(+) = a 3-oxoacyl-[ACP] + holo-[ACP] + CO2 [RHEA:22836]
  (9Z)-hexadecenoyl-[ACP] + malonyl-[ACP] + H(+) = 3-oxo-(11Z)-octadecenoyl-[ACP] + holo-[ACP] + CO2 [RHEA:55040]
Other members. Genes: accB (GR316_04205, A0A8J8MS69), acpP (GR316_01945, A0A8J8SKA1)
